Pyruvate fermentation to lactate in Salipiger marinus

Class: Fermentation. Proteins placed by automatic annotation (unreviewed entries).

Sub-pathway: (S)-lactate from pyruvate
Step 1 of 1: L-lactate dehydrogenase (EC 1.1.1.27). Genes: ldh (SAMN04487993_103039, A0A1G8TLI9)
  (S)-lactate + NAD(+) = pyruvate + NADH + H(+) [RHEA:23444]
